One subsystem of EMBL GEMs Legionella cherrii ORW, a genome-scale metabolic model of Legionella cherrii ORW: 4 reactions and 1 gene.
The model file names no subsystems; reactions are grouped by the subsystem or pathway that their identifiers have in BiGG, VMH, KEGG or MetaCyc, so a group may be only a fragment of its pathway.

reaction | equation | compartment | EC | gene rule | PMID
Benzoylsuccinyl-CoA thiolase | Coenzyme A + 4 H+ + O-Succinylbenzoyl-CoA <-> Succinyl-CoA + Benzoyl-CoA | cytosol | - | - | -
Succinyl:benzoate CoA transferase | 4 H+ + Succinyl-CoA + Benzoate <-> Succinate + Benzoyl-CoA | cytosol | - | - | -
Benzaldehyde dehydrogenase | H2O + Nicotinamide adenine dinucleotide + Benzaldehyde -> 2 H+ + Nicotinamide adenine dinucleotide - reduced + Benzoate | cytosol | 1.2.1.29 | WP_058388065.1 | -
VNDH 2 | H2O + Nicotinamide adenine dinucleotide + 4-Hydroxybenzaldehyde -> 4-Hydroxybenzoate + 2 H+ + Nicotinamide adenine dinucleotide - reduced | cytosol | 1.2.1.64 | WP_058388065.1 | -

Subsystem: Aromatic Compound degradation